Solute transport > primary active transport > V-type ATPase complex > peripheral V1 subcomplex
Beta vulgaris, MapMan bin assignment (PLAZA 5.0)

Identifier: 24.1.1.2
Parent bin: Solute transport > primary active transport > V-type ATPase complex
Child terms with annotated genes: Solute transport > primary active transport > V-type ATPase complex > peripheral V1 subcomplex > subunit A (1); Solute transport > primary active transport > V-type ATPase complex > peripheral V1 subcomplex > subunit B (1); Solute transport > primary active transport > V-type ATPase complex > peripheral V1 subcomplex > subunit C (1); Solute transport > primary active transport > V-type ATPase complex > peripheral V1 subcomplex > subunit D (1); Solute transport > primary active transport > V-type ATPase complex > peripheral V1 subcomplex > subunit E (2); Solute transport > primary active transport > V-type ATPase complex > peripheral V1 subcomplex > subunit F (1); Solute transport > primary active transport > V-type ATPase complex > peripheral V1 subcomplex > subunit G (2); Solute transport > primary active transport > V-type ATPase complex > peripheral V1 subcomplex > subunit H (1)

Solute transport > primary active transport > V-type ATPase complex > peripheral V1 subcomplex > subunit A (1):
EL10Ac2g03529

Solute transport > primary active transport > V-type ATPase complex > peripheral V1 subcomplex > subunit B (1):
EL10Ac5g11965

Solute transport > primary active transport > V-type ATPase complex > peripheral V1 subcomplex > subunit C (1):
EL10Ac3g05664

Solute transport > primary active transport > V-type ATPase complex > peripheral V1 subcomplex > subunit D (1):
EL10Ac7g17969

Solute transport > primary active transport > V-type ATPase complex > peripheral V1 subcomplex > subunit E (2):
EL10Ac5g12866, EL10Ac7g17133

Solute transport > primary active transport > V-type ATPase complex > peripheral V1 subcomplex > subunit F (1):
EL10Ac5g10467

Solute transport > primary active transport > V-type ATPase complex > peripheral V1 subcomplex > subunit G (2):
EL10Ac1g00113, EL10Ac4g07960

Solute transport > primary active transport > V-type ATPase complex > peripheral V1 subcomplex > subunit H (1):
EL10Ac4g10031
